L-leucine biosynthesis in Streptomyces kanamyceticus

Class: Amino-acid biosynthesis. Proteins placed by automatic annotation (unreviewed entries).

Sub-pathway: L-leucine from 3-methyl-2-oxobutanoate
Step 1 of 4: 2-isopropylmalate synthase (EC 2.3.3.13). Genes: leuA (CP970_29370, A0A5J6GIZ6)
  3-methyl-2-oxobutanoate + acetyl-CoA + H2O = (2S)-2-isopropylmalate + CoA + H(+) [RHEA:21524]
Step 2 of 4: 3-isopropylmalate dehydratase (EC 4.2.1.33). Genes: leuD (CP970_12405, A0A5J6G745), leuC (CP970_12410, A0A5J6GCL0), orf15 (A0A8F2FA90), orf14 (A0A8F2JFJ8)
  (2R,3S)-3-isopropylmalate = (2S)-2-isopropylmalate [RHEA:32287]
Step 3 of 4: 3-isopropylmalate dehydrogenase (EC 1.1.1.85). Genes: leuB (CP970_12625, A0A5J6GAL9)
  (2R,3S)-3-isopropylmalate + NAD(+) = 4-methyl-2-oxopentanoate + CO2 + NADH [RHEA:32271]
Step 4 of 4: branched-chain-amino-acid transaminase (EC 2.6.1.42). Genes: CP970_40300 (A0A5J6GPK6), CP970_12620 (A0A5J6GTI1)
  L-valine + 2-oxoglutarate = 3-methyl-2-oxobutanoate + L-glutamate [RHEA:24813]
  L-leucine + 2-oxoglutarate = 4-methyl-2-oxopentanoate + L-glutamate [RHEA:18321]
  L-isoleucine + 2-oxoglutarate = (S)-3-methyl-2-oxopentanoate + L-glutamate [RHEA:24801]
